Organism: Methanococcoides methylutens MM1. Proteins placed by automatic annotation (unreviewed entries).

Sub-pathway: UDP-alpha-D-glucuronate from UDP-alpha-D-glucose
Step 1 of 1: UDP-glucose 6-dehydrogenase (EC 1.1.1.22). Genes: MCMEM_0046 (A0A0E3WYR2)
  UDP-alpha-D-glucose + 2 NAD(+) + H2O = UDP-alpha-D-glucuronate + 2 NADH + 3 H(+) [RHEA:23596]

Pathway: UDP-alpha-D-glucuronate biosynthesis (nucleotide-sugar biosynthesis) in Methanococcoides methylutens MM1.
